beta-Alanine metabolism - Thalassospira xiamenensis
KEGG pathway txi00410
Organism: Thalassospira xiamenensis (Prokaryotes > Bacteria > Alphaproteobacteria > Thalassospira)
The steps and any description are KEGG's general ones. This genome's genes are matched to them by orthology.
Class: Metabolism > Metabolism of other amino acids

Pyrimidine degradation, uracil => beta-alanine, thymine => 3-aminoisobutanoate (module M00046, complete in this genome)
1. Uracil <=> 5,6-Dihydrouracil. 5,6-Dihydrouracil + NAD+ <=> Uracil + NADH + H+ (R00977, EC 1.3.1.1). Catalysed by dihydropyrimidine dehydrogenase (NAD+) subunit PreT: TH3_13460; dihydropyrimidine dehydrogenase (NAD+) subunit PreA: TH3_13455.
2. 5,6-Dihydrouracil <=> 3-Ureidopropionate. 5,6-Dihydrouracil + H2O <=> 3-Ureidopropionate (R02269, EC 3.5.2.2). Catalysed by dihydropyrimidinase: TH3_13405.
3. 3-Ureidopropionate <=> beta-Alanine. 3-Ureidopropionate + H2O <=> beta-Alanine + CO2 + Ammonia (R00905, EC 3.5.1.6). Catalysed by beta-ureidopropionase: TH3_13430; beta-ureidopropionase / N-carbamoyl-L-amino-acid hydrolase: TH3_13450.
4. New starting compound: Thymine => (R)-5,6-Dihydrothymine. (R)-5,6-Dihydrothymine + NAD+ <=> Thymine + NADH + H+ (R11026, EC 1.3.1.1). Catalysed by dihydropyrimidine dehydrogenase (NAD+) subunit PreT: TH3_13460; dihydropyrimidine dehydrogenase (NAD+) subunit PreA: TH3_13455.
5. (R)-5,6-Dihydrothymine => (R)-3-Ureidoisobutyrate. (R)-5,6-Dihydrothymine + H2O <=> (R)-3-Ureidoisobutyrate (R03055, EC 3.5.2.2). Catalysed by dihydropyrimidinase: TH3_13405.
6. (R)-3-Ureidoisobutyrate => (R)-3-Amino-2-methylpropanoate. (R)-3-Ureidoisobutyrate + H2O <=> (R)-3-Amino-2-methylpropanoate + CO2 + Ammonia (R04666, EC 3.5.1.6). Catalysed by beta-ureidopropionase: TH3_13430; beta-ureidopropionase / N-carbamoyl-L-amino-acid hydrolase: TH3_13450.

Further reactions
  Propanoyl-CoA <=> Propenoyl-CoA. Electron-transferring flavoprotein + Propanoyl-CoA <=> Reduced electron-transferring flavoprotein + Propenoyl-CoA (R04432, EC 1.3.8.1). Catalysed by butyryl-CoA dehydrogenase: TH3_18520.
  Propenoyl-CoA <=> 3-Hydroxypropionyl-CoA. 3-Hydroxypropionyl-CoA <=> Propenoyl-CoA + H2O (R03045, EC 4.2.1.17). Catalysed by enoyl-CoA hydratase: TH3_20885.
  3-Oxopropanoate => Acetyl-CoA. 3-Oxopropanoate + CoA + NAD+ <=> Acetyl-CoA + CO2 + NADH + H+ (R00705, EC 1.2.1.18, 1.2.1.27). Catalysed by malonate-semialdehyde dehydrogenase (acetylating) / methylmalonate-semialdehyde dehydrogenase: TH3_13800.
  3-Oxopropanoate => Acetyl-CoA. 3-Oxopropanoate + CoA + NADP+ <=> Acetyl-CoA + CO2 + NADPH + H+ (R00706, EC 1.2.1.18). Catalysed by malonate-semialdehyde dehydrogenase (acetylating) / methylmalonate-semialdehyde dehydrogenase: TH3_13800.
  3-Oxopropanoate <=> beta-Alanine. L-Alanine + 3-Oxopropanoate <=> Pyruvate + beta-Alanine (R00907, EC 2.6.1.18). Catalysed by beta-alanine--pyruvate transaminase: TH3_13435.
  beta-Alanine => Pantothenate. ATP + (R)-Pantoate + beta-Alanine <=> AMP + Diphosphate + Pantothenate (R02473, EC 6.3.2.1). Catalysed by pantoate--beta-alanine ligase: TH3_01710.
  Malonyl-CoA => Acetyl-CoA. Malonyl-CoA <=> Acetyl-CoA + CO2 (R00233, EC 4.1.1.9). Catalysed by malonyl-CoA decarboxylase: TH3_06620.
  3-Aminopropanal => beta-Alanine. 3-Aminopropanal + NAD+ + H2O <=> beta-Alanine + NADH + H+ (R00904, EC 1.2.1.3). Catalysed by aldehyde dehydrogenase (NAD+): TH3_17320, TH3_10130.
  4-Aminobutyraldehyde => 4-Aminobutanoate. 4-Aminobutyraldehyde + NAD+ + H2O <=> 4-Aminobutanoate + NADH + H+ (R02549, EC 1.2.1.3). Catalysed by aldehyde dehydrogenase (NAD+): TH3_17320, TH3_10130.

Modules complete in this genome
  Pyrimidine degradation, uracil => beta-alanine, thymine => 3-aminoisobutanoate (M00046)
